AMP biosynthesis via de novo pathway in Ruania alkalisoli

Class: Purine metabolism. Proteins placed by automatic annotation (unreviewed entries).

Sub-pathway: AMP from IMP
Step 1 of 2: adenylosuccinate synthase (EC 6.3.4.4). Genes: purA (IM660_16870, A0A7M1SSZ3)
  IMP + L-aspartate + GTP = N(6)-(1,2-dicarboxyethyl)-AMP + GDP + phosphate + 2 H(+) [RHEA:15753]
